EMBL GEMs Lactobacillus herbarum TCF032 E4: Vitamins and Cofactor Biosynthesis
Organism: Lactobacillus herbarum TCF032 E4
4 reactions and 2 genes.
The model file names no subsystems; reactions are grouped by the subsystem or pathway that their identifiers have in BiGG, VMH, KEGG or MetaCyc, so a group may be only a fragment of its pathway.

1. Hydroxymethylpyrimidine kinase (CTP) (HMPK2)
   4-Amino-5-hydroxymethyl-2-methylpyrimidine + CTP => 4-Amino-2-methyl-5-phosphomethylpyrimidine + CDP + H+  (cytosol)
   Genes: WP_047998689.1

2. Hydroxymethylpyrimidine kinase (UTP) (HMPK3)
   4-Amino-5-hydroxymethyl-2-methylpyrimidine + UTP => 4-Amino-2-methyl-5-phosphomethylpyrimidine + H+ + UDP  (cytosol)
   Genes: WP_047998689.1

3. Hydroxymethylpyrimidine kinase (GTP) (HMPK4)
   4-Amino-5-hydroxymethyl-2-methylpyrimidine + GTP => 4-Amino-2-methyl-5-phosphomethylpyrimidine + GDP + H+  (cytosol)
   Genes: WP_047998689.1

4. Phosphopantothenate-cysteine ligase (PPNCL), EC 6.3.2.5
   D-4'-Phosphopantothenate + CTP + L-Cysteine => N-((R)-4-Phosphopantothenoyl)-L-cysteine + CDP + H+ + Phosphate  (cytosol)
   Genes: WP_047999592.1